A KEGG organism pathway
Organism: Eriocheir sinensis (Chinese mitten crab) (Eukaryotes > Animals > other Arthropods > Crustaceans)
Projected from a reference pathway through KEGG orthologs, so not all of it need apply to this organism.

## Reaction sequence 1 (genes listed for only part of it)
Step 1: Dolichyl phosphate D-mannose + [Protein]-L-serine => (Man)1 (Ser/Thr)1. Dolichyl phosphate D-mannose + [Protein]-L-serine <=> Dolichyl phosphate + G13027 (R07620, EC 2.4.1.109). Catalysed by dolichyl-phosphate-mannose-protein mannosyltransferase: 126985360, twisted (126988553), rt (126999479), 127000584.
Step 2: (Man)1 (Ser/Thr)1 => (GlcNAc)1 (Man)1 (Ser/Thr)1. Reaction R11407. No gene is listed for this step.
Step 3: (GlcNAc)1 (Man)1 (Ser/Thr)1 => O-mannose core M3. G13087 + UDP-N-acetyl-D-galactosamine <=> O-mannose core M3 + UDP (R12292, EC 2.4.1.313). Catalysed by beta-1,3-N-acetylgalactosaminyltransferase 2: 126996469.
Step 4: O-mannose core M3 => Phospho-core M3. Reaction R12293. No gene is listed for this step.
Step 5: New starting compound: CTP + D-Ribitol 5-phosphate => CDP-ribitol. Reaction R02921. No gene is listed for this step.
Step 6: CDP-ribitol + Phospho-core M3 => (GalNAc)1 (GlcNAc)1 (Man)1 (Rib-ol)1 (P)2 (Ser/Thr)1. Phospho-core M3 + CDP-ribitol <=> G13093 + CMP (R12294, EC 2.7.8.-). Catalysed by fukutin: 126985287.
Step 7: (GalNAc)1 (GlcNAc)1 (Man)1 (Rib-ol)1 (P)2 (Ser/Thr)1 => (GalNAc)1 (GlcNAc)1 (Man)1 (Rib-ol)2 (P)3 (Ser/Thr)1. G13093 + CDP-ribitol <=> G13094 + CMP (R12295, EC 2.7.8.-). Catalysed by fukutin-related protein: 126996761.
Step 8: (GalNAc)1 (GlcNAc)1 (Man)1 (Rib-ol)2 (P)3 (Ser/Thr)1 => (GalNAc)1 (GlcNAc)1 (Man)1 (Rib-ol)2 (Xyl)1 (P)3 (Ser/Thr)1. UDP-D-xylose + G13094 <=> UDP + G13095 (R12244, EC 2.4.2.61). Catalysed by alpha-dystroglycan beta1,4-xylosyltransferase: 126985116.
Step 9: (GalNAc)1 (GlcNAc)1 (Man)1 (Rib-ol)2 (Xyl)1 (P)3 (Ser/Thr)1 => (GalNAc)1 (GlcA)1 (GlcNAc)1 (Man)1 (Rib-ol)2 (Xyl)1 (P)3 (Ser/Thr)1. G13095 + UDP-D-glucuronate <=> G13096 + UDP (R12296, EC 2.4.1.-). Catalysed by beta-1,4-glucuronyltransferase 1: 126984593, 126995646, 126998896.
Step 10: (GalNAc)1 (GlcA)1 (GlcNAc)1 (Man)1 (Rib-ol)2 (Xyl)1 (P)3 (Ser/Thr)1 => (GalNAc)1 (GlcA)1 (GlcNAc)1 (Man)1 (Rib-ol)2 (Xyl)2 (P)3 (Ser/Thr)1. G13096 + UDP-D-xylose <=> G13097 + UDP (R12297, EC 2.4.2.-). Catalysed by glycosyltransferase-like protein LARGE: 127009605.
Step 11: (GalNAc)1 (GlcA)1 (GlcNAc)1 (Man)1 (Rib-ol)2 (Xyl)2 (P)3 (Ser/Thr)1 => (GalNAc)1 (GlcA)2 (GlcNAc)1 (Man)1 (Rib-ol)2 (Xyl)2 (P)3 (Ser/Thr)1. G13097 + UDP-D-glucuronate <=> G13098 + UDP (R12298, EC 2.4.1.-). Catalysed by glycosyltransferase-like protein LARGE: 127009605.

## Further reactions
(Man)1 (Ser/Thr)1 => (GlcNAc)1 (Man)1 (Ser/Thr)1. UDP-N-acetyl-D-glucosamine + G13027 <=> UDP + G13026 (R07619, EC 2.4.1.-). Catalysed by beta-1,2-N-acetylglucosaminyltransferase: 126992529, 126995980, 126998077, 127001292, 127009180, 127009622.

## Other genes on the map
127000990: beta-1,4-galactosyltransferase 3-like [K07967; EC 2.4.1.22, 2.4.1.90, 2.4.1.38, 2.4.1.-]
126996821: galactosylgalactosylxylosylprotein 3-beta-glucuronosyltransferase P-like [K10157; EC 2.4.1.135]
127007256: galactosylgalactosylxylosylprotein 3-beta-glucuronosyltransferase P-like isoform X1 [K10157; EC 2.4.1.135]
127009284: galactosylgalactosylxylosylprotein 3-beta-glucuronosyltransferase S-like isoform X1 [K10157; EC 2.4.1.135]

This pathway is Mannose type O-glycan biosynthesis - Eriocheir sinensis (Chinese mitten crab).
KEGG pathway esn00515
Class: Metabolism > Glycan biosynthesis and metabolism

Biosynthesis of mammalian O-mannosyl glycans is initiated by the transfer of mannose from mannose-P-Dol to serine or threonine residue, followed by extensions with N-acetylglucosamine (GlcNAc) and galactose (Gal) to generate core M1, M2 and M3 glycans. Core M1 and M2 glycans can then be further attached by fucose residues, sialic acid terminals and sulfatded glucuroinc acid terminals. Core M3 glycan is involved in the synthesis of alpha-dystroglycan, a heavily glycosylated protein found in muscle and brain tissues. Core M3 glycan contains a tandem repeat of ribitol 5-phosphate (Rbo5P) and -alpha3-GlcA-beta3-Xyl- repeating structures. Defects of genes encoding core glycans and modified core M3 glycans are associated with various congenital diseases, such as muscular dystrophies caused by reduced O-mannosylation of alpha-dystroglycan in skeletal muscles.
